Pathway: Carbon fixation pathways in prokaryotes - Candidatus Methylopumilus rimovensis
KEGG pathway mrk00720
Organism: Candidatus Methylopumilus rimovensis (Prokaryotes > Bacteria > Betaproteobacteria > Methylopumilus)
Projected from a reference pathway through KEGG orthologs, so not all of it need apply to this organism.
Only part of this genome's gene assignments is listed here.
Class: Metabolism > Energy metabolism

[Reactions]
* Acetyl-CoA => Malonyl-CoA. ATP + Acetyl-CoA + HCO3- <=> ADP + Orthophosphate + Malonyl-CoA (R00742, EC 6.4.1.2). Catalysed by acetyl-CoA carboxylase, biotin carboxylase subunit: accC (FIT61_00040); acetyl-CoA carboxylase carboxyl transferase subunit beta: FIT61_03700.
* Pyruvate => Oxaloacetate. ATP + Pyruvate + HCO3- <=> ADP + Orthophosphate + Oxaloacetate (R00344, EC 6.4.1.1). Catalysed by pyruvate carboxylase subunit B: oadA (FIT61_03350).
* Succinate => Succinyl-CoA. ATP + Succinate + CoA <=> ADP + Orthophosphate + Succinyl-CoA (R00405, EC 6.2.1.5). Catalysed by succinyl-CoA synthetase alpha subunit: sucD (FIT61_04820); succinyl-CoA synthetase beta subunit: sucC (FIT61_04815).
* 2-Oxoglutarate => Isocitrate. Isocitrate + NADP+ <=> 2-Oxoglutarate + CO2 + NADPH + H+ (R00267, EC 1.1.1.42). Catalysed by isocitrate dehydrogenase: FIT61_05020.
* Isocitrate => cis-Aconitate. Isocitrate <=> cis-Aconitate + H2O (R01900, EC 4.2.1.3). Catalysed by aconitate hydratase 2 / 2-methylisocitrate dehydratase: acnB (FIT61_02975).
* cis-Aconitate => Citrate. Citrate <=> cis-Aconitate + H2O (R01325, EC 4.2.1.3). Catalysed by aconitate hydratase 2 / 2-methylisocitrate dehydratase: acnB.
* 10-Formyltetrahydrofolate => 5,10-Methenyltetrahydrofolate. 5,10-Methenyltetrahydrofolate + H2O <=> 10-Formyltetrahydrofolate + H+ (R01655, EC 3.5.4.9). Catalysed by methylenetetrahydrofolate dehydrogenase (NADP+) / methenyltetrahydrofolate cyclohydrolase: folD (FIT61_00290).
* 5,10-Methenyltetrahydrofolate => 5,10-Methylenetetrahydrofolate. 5,10-Methylenetetrahydrofolate + NADP+ <=> 5,10-Methenyltetrahydrofolate + NADPH (R01220, EC 1.5.1.5). Catalysed by methylenetetrahydrofolate dehydrogenase (NADP+) / methenyltetrahydrofolate cyclohydrolase: folD.
* 5,10-Methylenetetrahydrofolate => 5-Methyltetrahydrofolate. 5-Methyltetrahydrofolate + NAD+ <=> 5,10-Methylenetetrahydrofolate + NADH + H+ (R07168, EC 1.5.1.54). Catalysed by methylenetetrahydrofolate reductase (NADH): metF (FIT61_06310).
* Acetate => Acetyl-CoA. ATP + Acetate + CoA <=> AMP + Diphosphate + Acetyl-CoA (R00235, EC 6.2.1.1). Catalysed by acetyl-CoA synthetase: acs (FIT61_03805).
